Siroheme biosynthesis in Hufsiella arboris

Class: Porphyrin-containing compound metabolism. Proteins placed by automatic annotation (unreviewed entries).

Sub-pathway: sirohydrochlorin from precorrin-2
Step 1 of 1: precorrin-2 dehydrogenase (EC 1.3.1.76). Genes: GS399_12340 (A0A7K1YB04)
  precorrin-2 + NAD(+) = sirohydrochlorin + NADH + 2 H(+) [RHEA:15613]
